Organism: Endobacterium cereale. Proteins placed by automatic annotation (unreviewed entries).

Sub-pathway: xanthine from guanine
Step 1 of 1: guanine deaminase (EC 3.5.4.3). Genes: guaD (GAO09_27830, A0A6A8AET2)
  guanine + H2O + H(+) = xanthine + NH4(+) [RHEA:14665]

Pathway: guanine degradation (purine metabolism) in Endobacterium cereale.
